Glycerophospholipid metabolism - Klebsiella michiganensis E718
KEGG pathway koe00564
Organism: Klebsiella michiganensis E718 (Prokaryotes > Bacteria > Enterobacteria > Klebsiella)
Derived from the reference map by orthology, which does not show that the pathway is active here.
Class: Metabolism > Lipid metabolism

Phosphatidylethanolamine (PE) biosynthesis, PA => PS => PE (module M00093, complete in this genome):
Step 1: Phosphatidate => CDP-diacylglycerol. CTP + Phosphatidate <=> Diphosphate + CDP-diacylglycerol (R01799, EC 2.7.7.41). Catalysed by phosphatidate cytidylyltransferase: A225_1004.
Step 2: CDP-diacylglycerol => Phosphatidylserine. CDP-diacylglycerol + L-Serine <=> CMP + Phosphatidylserine (R01800, EC 2.7.8.8). Catalysed by CDP-diacylglycerol---serine O-phosphatidyltransferase: A225_4435.
Step 3: Phosphatidylserine => Phosphatidylethanolamine. Phosphatidylserine <=> Phosphatidylethanolamine + CO2 (R02055, EC 4.1.1.65). Catalysed by phosphatidylserine decarboxylase: A225_0428.

Further reactions:
1,2-Diacyl-sn-glycerol => Phosphatidate. ATP + 1,2-Diacyl-sn-glycerol <=> ADP + Phosphatidate (R02240, EC 2.7.1.107). Catalysed by diacylglycerol kinase (ATP): A225_0316.
Phosphatidylcholine => 1-Acyl-sn-glycero-3-phosphocholine. Phosphatidylcholine + H2O <=> 1-Acyl-sn-glycero-3-phosphocholine + Fatty acid (R01315, EC 3.1.1.4). Catalysed by phospholipase A1/A2: A225_0189.
Phosphatidylcholine => 2-Acyl-sn-glycero-3-phosphocholine. Phosphatidylcholine + H2O <=> 2-Acyl-sn-glycero-3-phosphocholine + Fatty acid (R01316, EC 3.1.1.32). Catalysed by phospholipase A1/A2: A225_0189.
sn-Glycero-3-phosphocholine => sn-Glycerol 3-phosphate + Choline. sn-Glycero-3-phosphocholine + H2O <=> Choline + sn-Glycerol 3-phosphate (R01030, EC 3.1.4.46). Catalysed by glycerophosphoryl diester phosphodiesterase: A225_4132, A225_5422.
sn-Glycerol 3-phosphate <=> Glycerone phosphate. sn-Glycerol 3-phosphate + NAD+ <=> Glycerone phosphate + NADH + H+ (R00842, EC 1.1.1.94). Catalysed by glycerol-3-phosphate dehydrogenase (NAD(P)+): A225_5632.
1-Acyl-sn-glycerol 3-phosphate => Phosphatidate. Phosphatidate + CoA <=> 1-Acyl-sn-glycerol 3-phosphate + Acyl-CoA (R02241, EC 2.3.1.51). Catalysed by 1-acyl-sn-glycerol-3-phosphate acyltransferase: A225_5033.
sn-Glycerol 3-phosphate <=> Glycerone phosphate. sn-Glycerol 3-phosphate + NADP+ <=> Glycerone phosphate + NADPH + H+ (R00844, EC 1.1.1.94). Catalysed by glycerol-3-phosphate dehydrogenase (NAD(P)+): A225_5632.
sn-Glycerol 3-phosphate <=> Glycerone phosphate. sn-Glycerol 3-phosphate + FAD <=> Glycerone phosphate + FADH2 (R00848, EC 1.1.5.3). Catalysed by glycerol-3-phosphate dehydrogenase: A225_4134, A225_5405; glycerol-3-phosphate dehydrogenase subunit B: A225_4135; glycerol-3-phosphate dehydrogenase subunit C: A225_4136.
sn-Glycerol 3-phosphate => 1-Acyl-sn-glycerol 3-phosphate. sn-Glycerol 3-phosphate + Acyl-CoA <=> 1-Acyl-sn-glycerol 3-phosphate + CoA (R00851, EC 2.3.1.15). Catalysed by glycerol-3-phosphate O-acyltransferase: A225_0315.
sn-Glycerol 3-phosphate => 1-Acyl-sn-glycerol 3-phosphate. Acyl phosphate + sn-Glycerol 3-phosphate <=> 1-Acyl-sn-glycerol 3-phosphate + Orthophosphate (R12241, EC 2.3.1.275). Catalysed by acyl phosphate:glycerol-3-phosphate acyltransferase: A225_5065.
Phosphatidylserine => 2-Acyl-sn-glycero-3-phosphoserine. Phosphatidylserine + H2O <=> 2-Acyl-sn-glycero-3-phosphoserine + Fatty acid (R04034, EC 3.1.1.32). Catalysed by phospholipase A1/A2: A225_0189.
Ethanolamine <=> Acetaldehyde. Ethanolamine <=> Acetaldehyde + Ammonia (R00749, EC 4.3.1.7). Catalysed by ethanolamine ammonia-lyase large subunit: A225_1172, A225_4301; ethanolamine ammonia-lyase small subunit: A225_1171, A225_4300; ethanolamine utilization protein EutA: A225_4302.
Phosphatidylethanolamine => 1-Acyl-sn-glycero-3-phosphoethanolamine. Phosphatidylethanolamine + H2O <=> 1-Acyl-sn-glycero-3-phosphoethanolamine + Fatty acid (R02053, EC 3.1.1.4). Catalysed by phospholipase A1/A2: A225_0189.
sn-Glycero-3-phosphoethanolamine => Ethanolamine + sn-Glycerol 3-phosphate. sn-Glycero-3-phosphoethanolamine + H2O <=> Ethanolamine + sn-Glycerol 3-phosphate (R01470, EC 3.1.4.46). Catalysed by glycerophosphoryl diester phosphodiesterase: A225_4132, A225_5422.
Phosphatidylethanolamine => 2-Acyl-sn-glycero-3-phosphoethanolamine. Phosphatidylethanolamine + H2O <=> 2-Acyl-sn-glycero-3-phosphoethanolamine + Fatty acid (R02054, EC 3.1.1.32). Catalysed by phospholipase A1/A2: A225_0189.
2-Acyl-sn-glycero-3-phosphoethanolamine => Phosphatidylethanolamine. Acyl-[acyl-carrier protein] + 2-Acyl-sn-glycero-3-phosphoethanolamine <=> Acyl-carrier protein + Phosphatidylethanolamine (R04864, EC 2.3.1.40). Catalysed by acyl-[acyl-carrier-protein]-phospholipid O-acyltransferase / long-chain-fatty-acid--[acyl-carrier-protein] ligase: A225_4796.
CDP-diacylglycerol => Phosphatidate. CDP-diacylglycerol + H2O <=> CMP + Phosphatidate (R01797, EC 3.6.1.26). Catalysed by CDP-diacylglycerol pyrophosphatase: A225_5681.
CDP-diacylglycerol => Phosphatidylglycerophosphate. CDP-diacylglycerol + sn-Glycerol 3-phosphate <=> CMP + Phosphatidylglycerophosphate (R01801, EC 2.7.8.5). Catalysed by CDP-diacylglycerol---glycerol-3-phosphate 3-phosphatidyltransferase: A225_3717.
Phosphatidylglycerophosphate => Phosphatidylglycerol. Phosphatidylglycerophosphate + H2O <=> Phosphatidylglycerol + Orthophosphate (R02029, EC 3.1.3.27). Catalysed by phosphatidylglycerophosphatase A: A225_1249; phosphatidylglycerophosphatase B: A225_2541; phosphatidylglycerophosphatase C: A225_4410.
Phosphatidylglycerol => Cardiolipin. 2 Phosphatidylglycerol <=> Cardiolipin + Glycerol (R07390, EC 2.7.8.-). Catalysed by cardiolipin synthase A/B: A225_1828, A225_3482.

Other genes on the map:
A225_0194: Lysophospholipase L2 [K01048; EC 3.1.1.5]

Compounds on the reference map, across all species:
Acyl-CoA; L-Serine; Acetaldehyde; sn-Glycerol 3-phosphate; Glycerone phosphate; Choline; Phosphatidylcholine; Ethanolamine; CDP-diacylglycerol; CDP-choline; Phosphatidylglycerol; Ethanolamine phosphate; Phosphatidylethanolamine; Phosphatidate; CDP-glycerol; CDP-ethanolamine; Choline phosphate; sn-Glycerol 1-phosphate; 1,2-Diacyl-sn-glycerol; sn-Glycero-3-phosphocholine; 1-Acyl-sn-glycerol 3-phosphate; 1-Phosphatidyl-D-myo-inositol; N-Methylethanolamine phosphate; sn-Glycero-3-phosphoethanolamine; Phosphatidyl-N-methylethanolamine; Acetylcholine; Phosphatidylserine; Acylglycerone phosphate; 1-Acylglycerophosphoinositol; L-Serine-phosphoethanolamine; Phosphatidylglycerophosphate; 2-Acyl-sn-glycerol 3-phosphate; 1-Acyl-sn-glycero-3-phosphocholine; 2-Acyl-sn-glycero-3-phosphocholine; Phosphatidyl-N-dimethylethanolamine; 1-Acyl-sn-glycero-3-phosphoethanolamine; 3-(O-Geranylgeranyl)-sn-glycerol 1-phosphate; 2,3-Bis-(O-geranylgeranyl)-sn-glycerol 1-phosphate; 2-Acyl-sn-glycero-3-phosphoethanolamine; 2-Acyl-sn-glycero-3-phosphoserine; Aminoacyl-phosphatidylglycerol; Cardiolipin; Triethanolamine; Diethanolamine; Phosphodimethylethanolamine; CDP-2,3-bis-(O-geranylgeranyl)-sn-glycerol; 1-Acyl-sn-glycero-3-phosphoserine; 1-Acyl-sn-glycero-3-phosphoglycerol; Monolysocardiolipin; Diacylglycerylhomoserine; Diacylglyceryl-N,N,N-trimethylhomoserine; 2,3-Bis-(O-geranylgeranyl)-sn-glycero-1-phospho-L-serine; 2,3-Bis-(O-phytanyl)-sn-glycerol 1-phosphate; Heptaprenylglyceryl phosphate; Heptaprenylglycerol; Diacetylheptaprenylglycerol

Modules complete in this genome:
Phosphatidylethanolamine (PE) biosynthesis, PA => PS => PE (M00093)

Related pathways:
Glycolysis / Gluconeogenesis; Glycine, serine and threonine metabolism; Glycerolipid metabolism; Inositol phosphate metabolism; Ether lipid metabolism; Pyruvate metabolism
